Gluconeogenesis in Melaminivora alkalimesophila

Class: Carbohydrate biosynthesis. Proteins placed by automatic annotation (unreviewed entries).

Member: phosphoenolpyruvate carboxykinase (GTP) (EC 4.1.1.32). Genes: pckG (DFR36_103257, A0A317RBZ7)
  oxaloacetate + GTP = phosphoenolpyruvate + GDP + CO2 [RHEA:10388]
Member: pyruvate, water dikinase (EC 2.7.9.2). Genes: DFR36_101394 (A0A317RHG4)
  pyruvate + ATP + H2O = phosphoenolpyruvate + AMP + phosphate + 2 H(+) [RHEA:11364]
Member: glucose-6-phosphate isomerase (EC 5.3.1.9). Genes: pgi (DFR36_10113, A0A317RFF2)
  alpha-D-glucose 6-phosphate = beta-D-fructose 6-phosphate [RHEA:11816]
Member: triose-phosphate isomerase (EC 5.3.1.1). Genes: tpiA (DFR36_101224, A0A317RI02)
  D-glyceraldehyde 3-phosphate = dihydroxyacetone phosphate [RHEA:18585]
